H2az2l3
Organism: Rattus norvegicus (translated from human by orthology)
Evidence: text mining, prediction, high-throughput screens or automatic expansion of pathway diagrams; not curated as such by hand
Identifier: A0A8I5ZP51

Text-mined or predicted regulation:
Esr1 induces transcription of H2az2l3 [ExTRI; PMID 19515975, 20023423, 23108396]
A0A8I5ZMQ8 induces transcription of H2az2l3 [ExTRI, PAZAR, DoRothEA confidence D; PMID 22201124]
A0A8I5ZY95 induces transcription of H2az2l3 [ExTRI, GEREDB; PMID 17931383]
D4A1T1 induces transcription of H2az2l3 [ExTRI; PMID 20332092]
Fos (Protein c-Fos) regulates transcription of H2az2l3 [ENCODE-proximal, PAZAR, DoRothEA confidence D; PMID 20139302]
Kat5 induces transcription of H2az2l3 [ExTRI; PMID 20351180]
Tp63 (Tumor protein 63) induces transcription of H2az2l3 [ExTRI; PMID 23324337]
Transcription factors without a cited paper, each regulates transcription of H2az2l3: A6JX14, Irf3, Zzz3 [ReMap, DoRothEA confidence D]; E2f2 [ARACNe-GTEx, RegNetwork, TRED, DoRothEA confidence D]; Egr1, Ets1, Gata3, Mitf, Prdm14, Runx1 [PAZAR, DoRothEA confidence D]; Nfya, Nfyb, Rad21, Sp2, Taf1, Tbp [ENCODE-proximal]